# Pyrimidine metabolism - Francisella marina
KEGG pathway fmi00240
Organism: Francisella marina (Prokaryotes > Bacteria > other Gammaproteobacteria > Francisella)
The steps and any description are KEGG's general ones. This genome's genes are matched to them by orthology.
Class: Metabolism > Nucleotide metabolism

Pyrimidine deoxyribonucleotide biosynthesis, UDP => dTTP (module M00938, complete in this genome)
1) UDP => dUDP. dUDP + Thioredoxin disulfide + H2O <=> Thioredoxin + UDP (R02018, EC 1.17.4.1). Catalysed by ribonucleoside-diphosphate reductase alpha chain: F0R74_04025; ribonucleoside-diphosphate reductase beta chain: F0R74_04035.
2) dUDP <=> dUTP. ATP + dUDP <=> ADP + dUTP (R02331, EC 2.7.4.6). Catalysed by nucleoside-diphosphate kinase: F0R74_09790.
3) dUTP => dUMP. dUTP + H2O <=> dUMP + Diphosphate (R02100, EC 3.6.1.23). Catalysed by dUTP diphosphatase: F0R74_09565.
4) dUMP => dTMP. dUMP + 5,10-Methylenetetrahydrofolate <=> Dihydrofolate + dTMP (R02101, EC 2.1.1.45). Catalysed by thymidylate synthase: F0R74_05035.
5) dTMP => dTDP. ATP + dTMP <=> ADP + dTDP (R02094, EC 2.7.4.9). Catalysed by dTMP kinase: F0R74_07345.
6) dTDP <=> dTTP. ATP + dTDP <=> ADP + dTTP (R02093, EC 2.7.4.6). Catalysed by nucleoside-diphosphate kinase: F0R74_09790.

Pyrimidine ribonucleotide biosynthesis, UMP => UDP/UTP,CDP/CTP (module M00052, complete in this genome)
1) UMP <=> UDP. ATP + UMP <=> ADP + UDP (R00158, EC 2.7.4.22). Catalysed by uridylate kinase: F0R74_09545.
2) UDP <=> UTP. ATP + UDP <=> ADP + UTP (R00156, EC 2.7.4.6). Catalysed by nucleoside-diphosphate kinase: F0R74_09790.
3) UTP => CTP. ATP + UTP + Ammonia <=> ADP + Orthophosphate + CTP (R00571, EC 6.3.4.2). Catalysed by CTP synthase: F0R74_09785. Alternatively: ATP + UTP + L-Glutamine + H2O <=> ADP + Orthophosphate + CTP + L-Glutamate (R00573, EC 6.3.4.2). Catalysed by CTP synthase: F0R74_09785.
4) CTP <=> CDP. ATP + CDP <=> ADP + CTP (R00570, EC 2.7.4.6). Catalysed by nucleoside-diphosphate kinase: F0R74_09790.

Deoxyribonucleotide biosynthesis, ADP/GDP/CDP/UDP => dATP/dGTP/dCTP/dUTP (module M00053, complete in this genome)
1) ADP => dADP. dADP + Thioredoxin disulfide + H2O <=> Thioredoxin + ADP (R02017, EC 1.17.4.1). Catalysed by ribonucleoside-diphosphate reductase alpha chain: F0R74_04025; ribonucleoside-diphosphate reductase beta chain: F0R74_04035.
2) dADP => dATP. ATP + dADP <=> ADP + dATP (R01137, EC 2.7.4.6). Catalysed by nucleoside-diphosphate kinase: F0R74_09790.
3) New starting compound: GDP => dGDP. dGDP + Thioredoxin disulfide + H2O <=> GDP + Thioredoxin (R02019, EC 1.17.4.1). Catalysed by ribonucleoside-diphosphate reductase alpha chain: F0R74_04025; ribonucleoside-diphosphate reductase beta chain: F0R74_04035.
4) dGDP => dGTP. ATP + dGDP <=> ADP + dGTP (R01857, EC 2.7.4.6). Catalysed by nucleoside-diphosphate kinase: F0R74_09790.
5) New starting compound: CDP => dCDP. dCDP + Thioredoxin disulfide + H2O <=> Thioredoxin + CDP (R02024, EC 1.17.4.1). Catalysed by ribonucleoside-diphosphate reductase alpha chain: F0R74_04025; ribonucleoside-diphosphate reductase beta chain: F0R74_04035.
6) dCDP <=> dCTP. ATP + dCDP <=> ADP + dCTP (R02326, EC 2.7.4.6). Catalysed by nucleoside-diphosphate kinase: F0R74_09790.
7) New starting compound: UDP => dUDP. Reaction R02018 (F0R74_04025, F0R74_04035), as in step 1 of module M00938.
8) dUDP <=> dUTP. Reaction R02331 (F0R74_09790), as in step 2 of module M00938.

De novo pyrimidine biosynthesis, glutamine (+ PRPP) => UMP (module M00051, partly present)
1) L-Glutamine => Carbamoyl phosphate. 2 ATP + L-Glutamine + HCO3- + H2O <=> 2 ADP + Orthophosphate + L-Glutamate + Carbamoyl phosphate (R00575, EC 6.3.5.5). Catalysed by carbamoyl-phosphate synthase large subunit: carB (F0R74_08520); carbamoyl-phosphate synthase small subunit: carA (F0R74_08525).
2) Carbamoyl phosphate => N-Carbamoyl-L-aspartate. Carbamoyl phosphate + L-Aspartate <=> Orthophosphate + N-Carbamoyl-L-aspartate (R01397, EC 2.1.3.2). Catalysed by aspartate carbamoyltransferase catalytic subunit: pyrB (F0R74_08515).
3) N-Carbamoyl-L-aspartate <=> (S)-Dihydroorotate. (S)-Dihydroorotate + H2O <=> N-Carbamoyl-L-aspartate (R01993, EC 3.5.2.3). Catalysed by dihydroorotase: F0R74_08540.
4) (S)-Dihydroorotate <=> Orotate. (S)-Dihydroorotate + Quinone <=> Orotate + Hydroquinone (R01868, EC 1.3.5.2). Catalysed by dihydroorotate dehydrogenase: F0R74_08600.
5) Orotate + 5-Phospho-alpha-D-ribose 1-diphosphate <=> Orotidine 5'-phosphate. Orotidine 5'-phosphate + Diphosphate <=> Orotate + 5-Phospho-alpha-D-ribose 1-diphosphate (R01870, EC 2.4.2.10). Catalysed by orotate phosphoribosyltransferase: pyrE (F0R74_01065).
6) Orotidine 5'-phosphate => UMP. Orotidine 5'-phosphate <=> UMP + CO2 (R00965, EC 4.1.1.23). Catalysed by orotidine-5'-phosphate decarboxylase: pyrF (F0R74_08595).

Further reactions
* Uracil => UMP. UMP + Diphosphate <=> Uracil + 5-Phospho-alpha-D-ribose 1-diphosphate (R00966, EC 2.4.2.9). Catalysed by uracil phosphoribosyltransferase: F0R74_01520.
* Uridine => UMP. ATP + Uridine <=> ADP + UMP (R00964, EC 2.7.1.48). Catalysed by uridine kinase: F0R74_01440.
* Uridine => UMP. UTP + Uridine <=> UDP + UMP (R00967). Catalysed by uridine kinase: F0R74_01440.
* Uridine => UMP. GTP + Uridine <=> GDP + UMP (R00968, EC 2.7.1.48). Catalysed by uridine kinase: F0R74_01440.
* Uridine => UMP. ITP + Uridine <=> IDP + UMP (R00970). Catalysed by uridine kinase: F0R74_01440.
* Uridine <=> Uracil. Uridine + Orthophosphate <=> Uracil + alpha-D-Ribose 1-phosphate (R01876, EC 2.4.2.3). Catalysed by uridine phosphorylase: F0R74_01725.
* Uridine => UMP. dGTP + Uridine <=> dGDP + UMP (R01880). Catalysed by uridine kinase: F0R74_01440.
* Uridine => UMP. dTTP + Uridine <=> dTDP + UMP (R02097). Catalysed by uridine kinase: F0R74_01440.
* Uridine => UMP. dCTP + Uridine <=> dCDP + UMP (R02327). Catalysed by uridine kinase: F0R74_01440.
* Uridine => UMP. dUTP + Uridine <=> dUDP + UMP (R02332). Catalysed by uridine kinase: F0R74_01440.
* dUMP => dUDP. ATP + dUMP <=> ADP + dUDP (R02098, EC 2.7.4.9). Catalysed by dTMP kinase: F0R74_07345.
* Deoxyuridine => dUMP. ATP + Deoxyuridine <=> ADP + dUMP (R02099, EC 2.7.1.21). Catalysed by thymidine kinase: F0R74_04260.
* Deoxyuridine <=> Uracil. Deoxyuridine + Orthophosphate <=> Uracil + 2-Deoxy-D-ribose 1-phosphate (R02484, EC 2.4.2.3). Catalysed by uridine phosphorylase: F0R74_01725.
* Thymidine => dTMP. ATP + Thymidine <=> ADP + dTMP (R01567, EC 2.7.1.21). Catalysed by thymidine kinase: F0R74_04260.
* Cytidine => CMP. ATP + Cytidine <=> ADP + CMP (R00513, EC 2.7.1.48). Catalysed by uridine kinase: F0R74_01440.
* Cytidine => CMP. UTP + Cytidine <=> UDP + CMP (R00516). Catalysed by uridine kinase: F0R74_01440.
* CMP <=> CDP. ATP + CMP <=> ADP + CDP (R00512, EC 2.7.4.25). Catalysed by CMP/dCMP kinase: F0R74_03895.
* dCMP <=> dCDP. ATP + dCMP <=> ADP + dCDP (R01665, EC 2.7.4.25). Catalysed by CMP/dCMP kinase: F0R74_03895.
* 2'-Deoxy-5-hydroxymethylcytidine-5'-diphosphate => 2'-Deoxy-5-hydroxymethylcytidine-5'-triphosphate. 2'-Deoxy-5-hydroxymethylcytidine-5'-diphosphate + ATP <=> 2'-Deoxy-5-hydroxymethylcytidine-5'-triphosphate + ADP (R00139, EC 2.7.4.6). Catalysed by nucleoside-diphosphate kinase: F0R74_09790.
* Deoxycytidine => Deoxyuridine. Deoxycytidine + H2O <=> Deoxyuridine + Ammonia (R02485, EC 3.5.4.5). Catalysed by cytidine deaminase: cdd (F0R74_01720).
* dCTP => dUTP. dCTP + H2O <=> dUTP + Ammonia (R02325, EC 3.5.4.13). Catalysed by dCTP deaminase: F0R74_03240.
* Cytidine => CMP. GTP + Cytidine <=> GDP + CMP (R00517, EC 2.7.1.48). Catalysed by uridine kinase: F0R74_01440.
* Cytidine => CMP. dATP + Cytidine <=> dADP + CMP (R01548). Catalysed by uridine kinase: F0R74_01440.
* Cytidine => Uridine. Cytidine + H2O <=> Uridine + Ammonia (R01878, EC 3.5.4.5). Catalysed by cytidine deaminase: cdd.
* Cytidine => CMP. dGTP + Cytidine <=> dGDP + CMP (R02091). Catalysed by uridine kinase: F0R74_01440.
* Cytidine => CMP. dCTP + Cytidine <=> dCDP + CMP (R02371). Catalysed by uridine kinase: F0R74_01440.
* Cytidine => CMP. dUTP + Cytidine <=> dUDP + CMP (R02372). Catalysed by uridine kinase: F0R74_01440.
* 2',3'-Cyclic UMP => 3'-UMP. 2',3'-Cyclic UMP + H2O <=> 3'-UMP (R03538, EC 3.1.4.16). Catalysed by 2',3'-cyclic-nucleotide 2'-phosphodiesterase / 3'-nucleotidase: F0R74_01935.
* 3'-UMP => Uridine. 3'-UMP + H2O <=> Uridine + Orthophosphate (R01877, EC 3.1.3.6). Catalysed by 2',3'-cyclic-nucleotide 2'-phosphodiesterase / 3'-nucleotidase: F0R74_01935.
* 2',3'-Cyclic CMP => 3'-CMP. 2',3'-Cyclic CMP + H2O <=> 3'-CMP (R03929, EC 3.1.4.16). Catalysed by 2',3'-cyclic-nucleotide 2'-phosphodiesterase / 3'-nucleotidase: F0R74_01935.
* 3'-CMP => Cytidine. 3'-CMP + H2O <=> Cytidine + Orthophosphate (R02370, EC 3.1.3.6). Catalysed by 2',3'-cyclic-nucleotide 2'-phosphodiesterase / 3'-nucleotidase: F0R74_01935.

Modules complete in this genome
* Pyrimidine ribonucleotide biosynthesis, UMP => UDP/UTP,CDP/CTP (M00052)
* Deoxyribonucleotide biosynthesis, ADP/GDP/CDP/UDP => dATP/dGTP/dCTP/dUTP (M00053)
* Pyrimidine deoxyribonucleotide biosynthesis, UDP => dTTP (M00938)
